AMP biosynthesis via de novo pathway in Candidatus Ornithobacterium hominis

Class: Purine metabolism. Proteins placed by automatic annotation (unreviewed entries).

Sub-pathway: AMP from IMP
Step 1 of 2: adenylosuccinate synthase (EC 6.3.4.4). Genes: purA (SAMEA104719789_00437, A0A383TVS7)
  IMP + L-aspartate + GTP = N(6)-(1,2-dicarboxyethyl)-AMP + GDP + phosphate + 2 H(+) [RHEA:15753]
Step 2 of 2: adenylosuccinate lyase (EC 4.3.2.2). Genes: purB (SAMEA104719789_00436, A0A383TW00)
  N(6)-(1,2-dicarboxyethyl)-AMP = fumarate + AMP [RHEA:16853]
  (2S)-2-[5-amino-1-(5-phospho-beta-D-ribosyl)imidazole-4-carboxamido]succinate = 5-amino-1-(5-phospho-beta-D-ribosyl)imidazole-4-carboxamide + fumarate [RHEA:23920]
